A KEGG organism pathway
Organism: Flavobacterium plurextorum (Prokaryotes > Bacteria > Bacteroidota > Flavobacterium)
The steps and any description are KEGG's general ones. This genome's genes are matched to them by orthology.

Reaction sequence 1 (genes listed for only part of it):
(1) L-Tyrosine <=> 3-(4-Hydroxyphenyl)pyruvate. L-Tyrosine + 2-Oxoglutarate <=> 3-(4-Hydroxyphenyl)pyruvate + L-Glutamate (R00734, EC 2.6.1.1, 2.6.1.9). Catalysed by aspartate aminotransferase: NLG42_08480, NLG42_11835; histidinol-phosphate aminotransferase: NLG42_01025, hisC (NLG42_15700).
(2) 3-(4-Hydroxyphenyl)pyruvate => Homogentisate. 3-(4-Hydroxyphenyl)pyruvate + Oxygen <=> Homogentisate + CO2 (R02521, EC 1.13.11.27). Catalysed by 4-hydroxyphenylpyruvate dioxygenase: hppD (NLG42_03610).
(3) Homogentisate => 4-Maleylacetoacetate. Homogentisate + Oxygen <=> 4-Maleylacetoacetate (R02519, EC 1.13.11.5). Catalysed by homogentisate 1,2-dioxygenase: NLG42_03600.
(4) 4-Maleylacetoacetate => 4-Fumarylacetoacetate. Reaction R03181. No gene is listed for this step.
(5) 4-Fumarylacetoacetate => Acetoacetate + Fumarate. Acetoacetate + Fumarate <=> 4-Fumarylacetoacetate + H2O (R01364, EC 3.7.1.2). Catalysed by fumarylacetoacetase: fahA (NLG42_17175).

Further reactions:
- 3,4-Dihydroxyphenylethyleneglycol <=> 3,4-Dihydroxymandelaldehyde. 3,4-Dihydroxyphenylethyleneglycol + NAD+ <=> 3,4-Dihydroxymandelaldehyde + NADH + H+ (R04880, EC 1.1.1.1). Catalysed by alcohol dehydrogenase, propanol-preferring: NLG42_18680, adhP (NLG42_16485).

The pathway described above: Tyrosine metabolism - Flavobacterium plurextorum
KEGG pathway fplu00350
Class: Metabolism > Amino acid metabolism
